A KEGG organism pathway
Organism: Actinobaculum sp. 313 (Prokaryotes > Bacteria > Actinomycetota > Actinobaculum)
The steps and any description are KEGG's general ones. This genome's genes are matched to them by orthology.

[Reaction sequence 1 (genes listed for only part of it)]
(1) GTP => 2,5-Diamino-6-(5-phospho-D-ribosylamino)pyrimidin-4(3H)-one. GTP + 4 H2O <=> Formate + 2,5-Diamino-6-(5-phospho-D-ribosylamino)pyrimidin-4(3H)-one + 2 Orthophosphate (R00425, EC 3.5.4.25). Catalysed by 3,4-dihydroxy 2-butanone 4-phosphate synthase / GTP cyclohydrolase II: DDD63_05275.
(2) 2,5-Diamino-6-(5-phospho-D-ribosylamino)pyrimidin-4(3H)-one => 5-Amino-6-(5'-phosphoribosylamino)uracil. Reaction R03459. No gene is listed for this step.
(3) 5-Amino-6-(5'-phosphoribosylamino)uracil => 5-Amino-6-(5'-phospho-D-ribitylamino)uracil. Reaction R03458. No gene is listed for this step.
(4) 5-Amino-6-(5'-phospho-D-ribitylamino)uracil => 5-Amino-6-(1-D-ribitylamino)uracil. Reaction R07280. No gene is listed for this step.
(5) New starting compound: D-Ribulose 5-phosphate => L-3,4-Dihydroxybutan-2-one 4-phosphate. D-Ribulose 5-phosphate <=> L-3,4-Dihydroxybutan-2-one 4-phosphate + Formate (R07281, EC 4.1.99.12). Catalysed by 3,4-dihydroxy 2-butanone 4-phosphate synthase / GTP cyclohydrolase II: DDD63_05275.
(6) 5-Amino-6-(1-D-ribitylamino)uracil + L-3,4-Dihydroxybutan-2-one 4-phosphate => 6,7-Dimethyl-8-(D-ribityl)lumazine. 5-Amino-6-(1-D-ribitylamino)uracil + L-3,4-Dihydroxybutan-2-one 4-phosphate <=> 6,7-Dimethyl-8-(D-ribityl)lumazine + 2 H2O + Orthophosphate (R04457, EC 2.5.1.78). Catalysed by 6,7-dimethyl-8-ribityllumazine synthase: DDD63_05280.
(7) 6,7-Dimethyl-8-(D-ribityl)lumazine => Riboflavin. 2 6,7-Dimethyl-8-(D-ribityl)lumazine <=> Riboflavin + 5-Amino-6-(1-D-ribitylamino)uracil (R00066, EC 2.5.1.9). Catalysed by riboflavin synthase: DDD63_08540.
(8) Riboflavin => FMN. ATP + Riboflavin <=> ADP + FMN (R00549, EC 2.7.1.26). Catalysed by riboflavin kinase / FMN adenylyltransferase: DDD63_07590.
(9) FMN => FAD. ATP + FMN <=> Diphosphate + FAD (R00161, EC 2.7.7.2). Catalysed by riboflavin kinase / FMN adenylyltransferase: DDD63_07590.

The pathway described above: Riboflavin metabolism - Actinobaculum sp. 313
KEGG pathway actt00740
Class: Metabolism > Metabolism of cofactors and vitamins
